A KEGG organism pathway
Organism: Pseudoduganella lutea (Prokaryotes > Bacteria > Betaproteobacteria > Pseudoduganella)
Projected from a reference pathway through KEGG orthologs, so not all of it need apply to this organism.
Only part of this genome's gene assignments is listed here.

## Genes
- pnp (EWM63_21105): polyribonucleotide nucleotidyltransferase [K00962; EC 2.7.7.8]
- ruvC (EWM63_08715): crossover junction endodeoxyribonuclease RuvC [K01159; EC 3.1.21.10]
- polA (EWM63_08580): DNA polymerase I [K02335; EC 2.7.7.7]
- priB (EWM63_20105): primosomal replication protein N [K02686]
- ssb (EWM63_14255): single-strand DNA-binding protein [K03111]
- ruvA (EWM63_08710): Holliday junction branch migration protein RuvA [K03550]
- ruvB (EWM63_08705): holliday junction DNA helicase RuvB [K03551; EC 5.6.2.4]
- recA (EWM63_15765): recombination protein RecA [K03553]
- recX (EWM63_15770): regulatory protein [K03565]
- recD (EWM63_23670): exodeoxyribonuclease V alpha subunit [K03581; EC 3.1.11.5]
- recB (EWM63_23665): exodeoxyribonuclease V beta subunit [K03582; EC 3.1.11.5]
- recO (EWM63_22190): DNA repair protein RecO (recombination protein O) [K03584]
- recN (EWM63_15545): DNA repair protein RecN (Recombination protein N) [K03631]
- recG (EWM63_14770): ATP-dependent DNA helicase RecG [K03655; EC 5.6.2.4]
- recJ (EWM63_29585): single-stranded-DNA-specific exonuclease [K07462; EC 3.1.-.-]

Name of this pathway: Homologous recombination - Pseudoduganella lutea
KEGG pathway plue03440
Class: Genetic Information Processing > Replication and repair
